1,6-anhydro-N-acetylmuramate degradation in Rhabdonatronobacter sediminivivens

Class: Amino-sugar metabolism. Proteins placed by automatic annotation (unreviewed entries).

Member: anhydro-N-acetylmuramic acid kinase (EC 2.7.1.170). Genes: anmK (HUK65_00815, A0A7Z0HW75)
  1,6-anhydro-N-acetyl-beta-muramate + ATP + H2O = N-acetyl-D-muramate 6-phosphate + ADP + H(+) [RHEA:24952]
